Keratinization

Organism: Xenopus tropicalis
Source: Reactome R-XTR-6805567; GO: keratinization (GO:0031424)

Inferred computationally, by protein orthology, from the curated human pathway; names of forms and residue numbers follow that pathway's proteins.

Part of: Developmental Biology
Child pathways:
- Formation of the cornified envelope

PMID: 18461349, 15797458, 18386043, 8689554, 16831889

Steps in order:

Reaction 1: Keratin type I binds keratin type II
Equation: Keratin type I + Keratin type II => Keratin heterodimer
Location: cytosol
Where:
  Keratin type I = any of Keratin type I, epithelial, krt70(1-416)
  Keratin type I, epithelial = any of Homologues of KRT9, krt12.3(1-458), Homologues of KRT14, Homologues of KRT15, Homologues of KRT16, KRT17, krt70(1-400), Homologues of KRT20, KRT23, Homologues of KRT24
  Homologues of KRT9 = any of krt12.2(1-623), krt15, krt9.2(1-623), KRT9, LOC105945215(1-623), krt12.3(1-623), krt15.2(1-623)
  Homologues of KRT14 = any of krt34(1-472), krt17(1-472)
  Homologues of KRT15 = any of krt12.2(1-456), KRT15, krt9.2(1-456), krt12, LOC105945215(1-456), krt9, krt12.3(1-456), krt15.2(1-456)
  Homologues of KRT16 = any of krt34(1-473), krt17(1-473)
  Homologues of KRT20 = any of krt34(1-424), krt17(1-424)
  Homologues of KRT24 = any of krt57, krt53, krt55
  Keratin type II = any of Keratin type II, epithelial, Keratin type II, hair follicle specific, Keratin type II, hair specific
  Keratin type II, epithelial = any of Homologues of KRT1, Homologues of KRT2, Homologues of KRT3, Homologues of KRT4, Homologues of KRT5, Homologues of KRT6A, krt61(2-564), KRT7, KRT8, Homologues of KRT76, Homologues of KRT77, Homologues of KRT79, Homologues of KRT80
  Homologues of KRT1 = any of krt78.4(2-644), krt6b(2-644), krt78.7(2-644), krt80(2-644), krt61(2-644)
  Homologues of KRT2 = any of krt78.4(1-639), krt6b(1-639), krt78.7(1-639), krt80(1-639), krt61(1-639)
  Homologues of KRT3 = any of krt78.4(1-628), krt6b(1-628), krt78.7(1-628), krt80(1-628), krt61(1-628)
  Homologues of KRT4 = any of krt78.4(1-520), krt6b(1-520), krt78.7(1-520), krt80(1-520), krt61(1-520)
  Homologues of KRT5 = any of krt78.4(1-590), krt6b(1-590), krt78.7(1-590), krt80(1-590), krt61(1-590)
  Homologues of KRT6A = any of krt78.4(2-564), krt6b(2-564), krt78.7(2-564), krt80(2-564), krt61(2-564)
  Homologues of KRT76 = any of krt78.4(1-638), krt6b(1-638), krt78.7(1-638), krt80(1-638), krt61(1-638)
  Homologues of KRT77 = any of krt78.4(1-578), krt6b(1-578), krt78.7(1-578), krt80(1-578), krt61(1-578)
  Homologues of KRT79 = any of krt78.4(1-535), krt6b(1-535), krt78.7(1-535), krt80(1-535), krt61(1-535)
  Homologues of KRT80 = any of krt78.4(1-452), krt6b(1-452), krt78.7(1-452), KRT80, krt61(1-452)
  Keratin type II, hair follicle specific = any of Homologues of KRT71, Homologues of KRT72, Homologues of KRT73, Homologues of KRT74, Homologues of KRT75
  Homologues of KRT71 = any of krt78.4(1-523), krt6b(1-523), krt78.7(1-523), krt80(1-523), krt61(1-523)
  Homologues of KRT72 = any of krt78.4(1-511), krt6b(1-511), krt78.7(1-511), krt80(1-511), krt61(1-511)
  Homologues of KRT73 = any of krt78.4(1-540), krt6b(1-540), krt78.7(1-540), krt80(1-540), krt61(1-540)
  Homologues of KRT74 = any of krt78.4(1-529), krt6b(1-529), krt78.7(1-529), krt80(1-529), krt61(1-529)
  Homologues of KRT75 = any of krt78.4(1-551), krt6b(1-551), krt78.7(1-551), krt80(1-551), krt61(1-551)
  Keratin type II, hair specific = any of Homologues of KRT81, Homologues of KRT82, Homologues of KRT83, Homologues of KRT84, Homologues of KRT85, Homologues of KRT86
  Homologues of KRT81 = any of krt62(1-505), krt7(1-505), krt59(1-505)
  Homologues of KRT82 = any of krt62(1-513), krt7(1-513), krt59(1-513)
  Homologues of KRT83 = any of krt62(1-493), krt7(1-493), krt59(1-493)
  Homologues of KRT84 = any of krt62(1-600), krt7(1-600), krt59(1-600)
  Homologues of KRT85 = any of krt62(1-507), krt7(1-507), krt59(1-507)
  Homologues of KRT86 = any of krt62(1-486), krt7(1-486), krt59(1-486)
  Keratin heterodimer = complex of Keratin type I, Keratin type II
PMID: 13025480, 2414304, 7525737, 16609152, 1383231, 1691188, 2445997, 6191871, 2580517, 11792552, 1691189, 1692836, 22705788, 1694855, 19422428, 6196784
Next: step 2

Reaction 2: Keratin type I/type II heterodimers form tetramers
Equation: 2 Keratin heterodimer => Keratin tetramer
Location: cytosol
Where:
  Keratin tetramer = complex of 2 Keratin heterodimer
PMID: 11495907, 6194161, 15767464, 9468612, 1691188, 6208369, 17551517, 15189158
Next: step 3, step 4

Reaction 3: Keratin tetramers bind to form unit length filaments
Equation: 8 Keratin tetramer => Keratin unit length filament
Location: cytosol
Where:
  Keratin unit length filament = complex of 8 Keratin tetramer
PMID: 11495907, 1725489, 17521629, 1691188, 12064936
Next: step 4

Reaction 4: Keratin filament formation
Equation: Keratin filament units => Keratin filament
Location: cytosol
Where:
  Keratin filament units = any of Keratin tetramer, Keratin unit length filament
PMID: 11809846, 6194161, 17434482, 9468612
Next: step 5

Reaction 5: Formation of tonofilament bundles
Equation: Keratin filament => Keratin tonofilament
Location: cytosol
PMID: 17434482, 26905642, 15373777, 12784059, 24138853
Next: step 6

Reaction 6: Keratin filaments bind cell-cell adhesion complexes
Equation: Desmosome [plasma membrane] + Keratin tonofilament [cytosol] => Keratin tonofilament:Desmosome [plasma membrane]
Where:
  Desmosome = complex of dsc3, Ghost homologue of DSP, JUP, Plakophilins, DSG1
  Plakophilins = any of PKP2, PKP3, PKP4
  Keratin tonofilament:Desmosome = complex of Desmosome, Keratin tonofilament
PMID: 26763440, 23481192, 8769422, 1748816, 21989576, 24641511, 21464301, 12366696, 17141479, 12485422, 10564650, 15803139, 11279026

Genes (sub-pathways included) (34): A0A803JWW7, LOC105945215, dsc3, dsg1, evpl, jup, kazn, krt12.2, krt12.3, krt15, krt15.2, krt17, krt23, krt34, krt53, krt55, krt57, krt59, krt61, krt62, krt6b, krt7, krt70, krt78.4, krt78.7, krt8, krt80, krt9, krt9.2, perp, pkp2, pkp3, pkp4, ppl